A KEGG organism pathway
Organism: Polypterus senegalus (gray bichir) (Eukaryotes > Animals > Fishes > other Actinopterygii)
Projected from a reference pathway through KEGG orthologs, so not all of it need apply to this organism.

[Interactions and regulation (reference wiring, genes placed by orthology)]
- sec13/sec31a/sec31b binds sec23b group (sec23b, sec23a, sec24b, sec24d, sec24c, sec24a, si:dkey-13n15.2).
- ero1a/ero1b activates p4hb group (p4hb, pdia4, pdia6, txndc5, 120540985 [ERP29]).
- bcap31 binds the complex of ssr1 group (ssr1, ssr2, ssr4, 120514918 [SSR1], 120530377 [SSR4]) + sec61a1a group (sec61a1a, sec61b, sec61g, 120534053 [SEC61A]).
- 120529632 [SVIP] inhibits ubxn4 group (ubxn4, ubxn1, ubxn2a, ubxn6, ubxn8, nsfl1c).
- 120529632 [SVIP] binds vcp.
- ubxn4 group binds vcp.
- eif2ak3 activates eif2s1b by phosphorylation.
- eif2ak3 activates 120531884 [NFE2L2].
- 120527715 [WFS1] inhibits atf6/atf6b.
- ern2/120518030 [ERN1] activates traf2b/traf2a and xbp1.
- traf2b/traf2a activates map3k5/si:ch211-1i11.3.
- map3k5/si:ch211-1i11.3 activates map2k7.
- map2k7 activates mapk10/120542011 [JNK].
- bcl2b inhibits baxb/zgc:153993/120536453 [BAK].
- baxb/zgc:153993/120536453 [BAK] activates capn8 group (capn8, capn2l, 120516636 [CAPN2], 120516907 [CAPN2]).

[Genes]
- mogs (120527885): mannosyl-oligosaccharide glucosidase [K01228; EC 3.2.1.106]
- 120518147: mannosyl-oligosaccharide alpha-1,2-mannosidase [K01230; EC 3.2.1.113]
- man1a2 (120522938): mannosyl-oligosaccharide alpha-1,2-mannosidase [K01230; EC 3.2.1.113]
- man1a1 (120525401): mannosyl-oligosaccharide alpha-1,2-mannosidase [K01230; EC 3.2.1.113]
- ngly1 (120516173): peptide-N4-(N-acetyl-beta-glucosaminyl)asparagine amidase [K01456; EC 3.5.1.52]
- zgc:153993 (120525983): apoptosis regulator BAX [K02159]
- baxb (120542240): apoptosis regulator BAX [K02159]
- bcl2b (120529419): apoptosis regulator Bcl-2 isoform X1 [K02161]
- skp1 (120542076): S-phase kinase-associated protein 1 [K03094]
- traf2b (120541999): TNF receptor-associated factor 2 [K03173; EC 2.3.2.27]
- traf2a (120543219): TNF receptor-associated factor 2 [K03173; EC 2.3.2.27]
- eif2s1b (120518706): eukaryotic translation initiation factor 2 subunit 1b [K03237]
- 120535924: heat shock cognate 71 kDa protein-like [K03283]
- 120538038: heat shock 70 kDa protein [K03283]
- 120538039: heat shock 70 kDa protein-like isoform X1 [K03283]
- 120538043: heat shock 70 kDa protein-like [K03283]
- cul1b (120529478): cullin-1b [K03347]
- capn8 (120516279): calpain-2 [K03853; EC 3.4.22.53]
- capn2l (120516295): calpain-2 [K03853; EC 3.4.22.53]
- 120516636: calpain-2 [K03853; EC 3.4.22.53]
- 120516907: calpain-2 [K03853; EC 3.4.22.53]
- rbx1 (120536924): E3 ubiquitin-protein ligase RBX1 [K03868; EC 2.3.2.32]
- hsp90aa1.2 (120518366): molecular chaperone HtpG [K04079]
- hsp90aa1.1 (120518367): molecular chaperone HtpG [K04079]
- si:ch211-1i11.3 (120517520): mitogen-activated protein kinase kinase kinase 5 [K04426; EC 2.7.11.25]
- map3k5 (120525315): mitogen-activated protein kinase kinase kinase 5 [K04426; EC 2.7.11.25]
- map2k7 (120540006): dual specificity mitogen-activated protein kinase kinase 7 isoform X1 [K04431; EC 2.7.12.2]
- mapk10 (120527417): mitogen-activated protein kinase 10 isoform X1 [K04440; EC 2.7.11.24]
- 120542011: mitogen-activated protein kinase 8/9/10 (c-Jun N-terminal kinase) [K04440; EC 2.7.11.24]
- 120527316: ubiquilin [K04523]
- ubqln4 (120528371): ubiquilin [K04523]
- ube2j2 (120530920): ubiquitin-conjugating enzyme E2 J2 [K04554; EC 2.3.2.23]
- ube2g2 (120531136): ubiquitin-conjugating enzyme E2 G2 [K04555; EC 2.3.2.23]
- prkn (120516635): parkin [K04556; EC 2.3.2.31]
- 120530377: translocon-associated protein subunit delta [K04571]
- ssr4 (120543157): translocon-associated protein subunit delta [K04571]
- ganabb (120533792): mannosyl-oligosaccharide alpha-1,3-glucosidase [K05546; EC 3.2.1.207]
- 120531884: nuclear factor erythroid 2-related factor 2-like [K05638]
- 120516606: ubiquitin-conjugating enzyme E2 D [K06689; EC 2.3.2.23]
- 120521605: ubiquitin-conjugating enzyme E2 D [K06689; EC 2.3.2.23]
- 120532821: ubiquitin-conjugating enzyme E2 D [K06689; EC 2.3.2.23]
- ube2d4 (120538926): ubiquitin-conjugating enzyme E2 D [K06689; EC 2.3.2.23]
- ube2d1b (120540663): ubiquitin-conjugating enzyme E2 D [K06689; EC 2.3.2.23]
- ube2d2 (120541966): ubiquitin-conjugating enzyme E2 D [K06689; EC 2.3.2.23]
- stt3b (120515843): dolichyl-diphosphooligosaccharide---protein glycosyltransferase [K07151; EC 2.4.99.18]
- stt3a (120535909): dolichyl-diphosphooligosaccharide---protein glycosyltransferase [K07151; EC 2.4.99.18]
- sec61g (120529482): protein transport protein SEC61 subunit gamma and related proteins [K07342]
- mbtps2 (120523881): S2P endopeptidase [K07765; EC 3.4.24.85]
- 120537175: calnexin [K08054]
- canx (120543067): calnexin [K08054]
- pdia7 (120537761): protein disulfide-isomerase A3 [K08056; EC 5.3.4.1]
- pdia3 (120541436): protein disulfide-isomerase A3 [K08056; EC 5.3.4.1]
- calr3a (120537808): calreticulin [K08057]
- calr (120537966): calreticulin [K08057]
- prkcsh (120541222): protein kinase C substrate 80K-H [K08288]
- mbtps1 (120535317): membrane-bound transcription factor site-1 protease [K08653; EC 3.4.21.112]
- 120518030: serine/threonine-protein kinase/endoribonuclease IRE1 [K08852; EC 2.7.11.1, 3.1.26.-]
- ern2 (120543040): serine/threonine-protein kinase/endoribonuclease IRE1 isoform X1 [K08852; EC 2.7.11.1, 3.1.26.-]
- eif2ak3 (120528022): eukaryotic translation initiation factor 2-alpha kinase 3 isoform X1 [K08860; EC 2.7.11.1]
- xbp1 (120540568): LOW QUALITY PROTEIN: X-box-binding protein 1 [K09027]
- atf6b (120539075): cyclic AMP-dependent transcription factor ATF-6 beta isoform X1 [K09049]
- atf6 (120514448): cyclic AMP-dependent transcription factor ATF-6 alpha isoform X1 [K09054]
- sec61b (120515405): protein transport protein SEC61 subunit beta [K09481]
- 120523979: heat shock protein 110kDa [K09485]
- hspa4l (120527839): heat shock protein 110kDa [K09485]
- hyou1 (120535987): hypoxia up-regulated 1 [K09486]
- hsp90b1 (120534314): heat shock protein 90kDa beta [K09487]
- hspa5 (120535099): endoplasmic reticulum chaperone BiP [K09490; EC 5.6.1.10]
- dnaja1 (120532291): DnaJ homolog subfamily A member 1 [K09502]
- dnaja2a (120535349): DnaJ homolog subfamily A member 2 [K09503]
- dnajb1b (120541110): DnaJ homolog subfamily B member 1 [K09507]
- dnajb2 (120531270): DnaJ homolog subfamily B member 2 [K09508]
- dnajb11 (120531148): DnaJ homolog subfamily B member 11 [K09517]
- dnajb12a (120541216): DnaJ homolog subfamily B member 12 [K09518]
- dnajc1 (120530093): DnaJ homolog subfamily C member 1 [K09521]
- dnajc3a (120523798): DnaJ homolog subfamily C member 3 [K09523]
- dnajc3b (120525060): DnaJ homolog subfamily C member 3 [K09523]
- dnajc5aa (120514877): DnaJ homolog subfamily C member 5 [K09525]
- dnajc5ga (120526097): DnaJ homolog subfamily C member 5 [K09525]
- dnajc5b (120530260): DnaJ homolog subfamily C member 5 [K09525]
- dnajc10 (120531899): DnaJ homolog subfamily C member 10 [K09530; EC 1.8.4.-]
- sec63 (120525523): translocation protein SEC63 [K09540]
- cryaba (120535814): crystallin, alpha B [K09542]
- bag1 (120530396): BCL2-associated athanogene 1 [K09555]
- bag2 (120516822): BCL2-associated athanogene 2 [K09556]
- stub1 (120542338): STIP1 homology and U-box containing protein 1 [K09561; EC 2.3.2.27]
- hspbp1 (120542308): hsp70-interacting protein [K09562]
- p4hb (120518130): protein disulfide-isomerase A1 [K09580; EC 5.3.4.1]
- pdia4 (120529473): protein disulfide-isomerase A4 [K09582; EC 5.3.4.1]
- pdia6 (120526050): protein disulfide-isomerase A6 [K09584; EC 5.3.4.1]
- 120540985: endoplasmic reticulum protein 29 [K09586]
- lman1 (120527267): lectin, mannose-binding 1 [K10080]
- lman2 (120541937): lectin, mannose-binding 2 [K10082]
- edem1 (120540191): ER degradation enhancer, mannosidase alpha-like 1 [K10084]
- edem2 (120514779): ER degradation enhancer, mannosidase alpha-like 2 [K10085]
- si:ch211-282j22.3 (120519863): ER degradation enhancer, mannosidase alpha-like 3 [K10086]
- edem3 (120521296): ER degradation enhancer, mannosidase alpha-like 3 [K10086]
- os9 (120526424): protein OS-9 [K10088]
- fbxo2 (120531033): F-box protein 2 [K10099]
- ube2g1a (120531459): ubiquitin-conjugating enzyme E2 G1 [K10575; EC 2.3.2.23]
- ube2g1b (120540951): ubiquitin-conjugating enzyme E2 G1 [K10575; EC 2.3.2.23]
- ube2j1 (120525580): ubiquitin-conjugating enzyme E2 J1 [K10578; EC 2.3.2.23]
- ube4b (120530888): ubiquitin conjugation factor E4 B [K10597; EC 2.3.2.27]
- syvn1 (120533757): E3 ubiquitin-protein ligase synoviolin [K10601; EC 2.3.2.27]
- 120535230: E3 ubiquitin-protein ligase AMFR [K10636; EC 2.3.2.36]
- marchf6 (120530162): E3 ubiquitin-protein ligase MARCH6 [K10661; EC 2.3.2.27]
- rnf5 (120539039): E3 ubiquitin-protein ligase RNF5/185 [K10666; EC 2.3.2.27]
- rnf185 (120540791): E3 ubiquitin-protein ligase RNF5/185 [K10666; EC 2.3.2.27]
- rad23b (120533073): UV excision repair protein RAD23 homolog B [K10839]
- rad23ab (120537809): RAD23 homolog A, nucleotide excision repair protein b [K10839]
- rad23aa (120541212): RAD23 homolog A, nucleotide excision repair protein a [K10839]
- ero1a (120518633): ERO1-like protein alpha [K10950; EC 1.8.4.-]
- 120534053: protein transport protein SEC61 subunit alpha [K10956]
- sec61a1a (120540449): protein transport protein SEC61 subunit alpha [K10956]
- ero1b (120516244): ERO1-like protein beta [K10976; EC 1.8.4.-]
- derl1 (120516959): Derlin-1 [K11519]
- uggt2 (120523799): UDP-glucose:glycoprotein glucosyltransferase [K11718; EC 2.4.1.-]
- uggt1 (120533783): UDP-glucose:glycoprotein glucosyltransferase [K11718; EC 2.4.1.-]
- atxn3 (120518569): ataxin-3 [K11863; EC 3.4.22.-]
- sec62 (120533957): translocation protein SEC62 [K12275]
- rpn2 (120538388): dolichyl-diphosphooligosaccharide---protein glycosyltransferase subunit 2 (ribophorin II) [K12667]
- dad1 (120524626): dolichyl-diphosphooligosaccharide---protein glycosyltransferase subunit DAD1/OST2 [K12668]
- ddost (120530832): dolichyl-diphosphooligosaccharide---protein glycosyltransferase subunit DDOST/WBP1 [K12670]
- 120514918: translocon-associated protein subunit alpha [K13249]
- ssr1 (120529511): translocon-associated protein subunit alpha [K13249]
- ssr2 (120537768): translocon-associated protein subunit beta [K13250]
- vcp (120532389): transitional endoplasmic reticulum ATPase [K13525]
- yod1 (120526144): ubiquitin thioesterase OTU1 [K13719; EC 3.1.2.-]
- txndc5 (120529843): thioredoxin domain-containing protein 5 [K13984; EC 5.3.4.1]
- derl2 (120531308): Derlin-2/3 [K13989]
- 120540928: Derlin-2/3 [K13989]
- 120516759: ribosome-binding protein 1 [K14000]
- sil1 (120543407): nucleotide exchange factor SIL1 [K14001]
- preb (120525834): prolactin regulatory element-binding protein [K14003]
- sec13 (120540717): protein transport protein SEC13 [K14004]
- sec31a (120532644): protein transport protein SEC31 [K14005]
- sec31b (120541172): protein transport protein SEC31 [K14005]
- sec23b (120516552): protein transport protein SEC23 [K14006]
- sec23a (120518375): protein transport protein SEC23 [K14006]
- sec24b (120532250): protein transport protein SEC24 [K14007]
- sec24d (120533012): protein transport protein SEC24 [K14007]
- sec24c (120538775): protein transport protein SEC24 [K14007]
- si:dkey-13n15.2 (120538859): protein transport protein SEC24 [K14007]
- sec24a (120543274): protein transport protein SEC24 [K14007]
- erlec1 (120516364): endoplasmic reticulum lectin 1 [K14008]
- bcap31 (120543175): B-cell receptor-associated protein 31 [K14009]
- zgc:113278 (120514371): translocating chain-associated membrane protein 1 [K14010]
- tram1 (120530282): translocating chain-associated membrane protein 1 [K14010]
- ubxn6 (120537783): UBX domain-containing protein 6 [K14011]
- nsfl1c (120538375): UBX domain-containing protein 1 [K14012]
- 120529632: small VCP/p97-interacting protein [K14014]
- ufd1l (120540655): ubiquitin fusion degradation protein 1 [K14016]
- plaa (120533123): phospholipase A-2-activating protein [K14018]
- 120527715: wolfamin [K14020]
- 120536453: Bcl-2 homologous antagonist/killer [K14021]
- selenos (120541241): selenoprotein S [K14025]
- sel1l (120518443): SEL1 protein [K14026]
- herpud1 (120535264): homocysteine-responsive endoplasmic reticulum-resident ubiquitin-like domain member 1 protein [K14027]
- tusc3 (120527470): dolichyl-diphosphooligosaccharide---protein glycosyltransferase subunit MAGT1/TUSC3 [K19478]
- 120537448: dolichyl-diphosphooligosaccharide---protein glycosyltransferase subunit MAGT1/TUSC3 [K19478]
- man1b1b (120542392): endoplasmic reticulum Man9GlcNAc2 1,2-alpha-mannosidase [K23741; EC 3.2.1.209]
- ubxn4 (120531693): UBX domain-containing protein 1/4 [K24348]
- ubxn1 (120539355): UBX domain-containing protein 1/4 [K24348]
- ubxn2a (120525782): UBX domain-containing protein 2A [K24349]
- ubxn8 (120532624): UBX domain-containing protein 8 [K24351]
- ostc (120532284): oligosaccharyltransferase complex subunit OSTC [K26501]
- tmem258 (120530778): transmembrane protein 258 [K26502]
- krtcap2 (120535537): dolichyl-diphosphooligosaccharide--protein glycosyltransferase subunit KCP2 [K28202]

Name of this pathway: Protein processing in endoplasmic reticulum - Polypterus senegalus (gray bichir)
KEGG pathway psex04141
Class: Genetic Information Processing > Folding, sorting and degradation
